Retrograde endocannabinoid signaling - Enhydra lutris kenyoni (northern sea otter)
KEGG pathway elk04723
Organism: Enhydra lutris kenyoni (northern sea otter) (Eukaryotes > Animals > Mammals > Carnivora)
The steps and any description are KEGG's general ones. This genome's genes are matched to them by orthology.
Class: Organismal Systems > Nervous system

Endogenous cannabinoids (endocannabinoids) serve as retrograde messengers at synapses in various regions of the brain. The family of endocannabinoids includes at least five derivatives of arachidonic acid; the two best characterized are arachydonoyl ethanolamide (anandamide, AEA) and 2-arachydonoil glycerol (2AG). They are released from postsynaptic neurons upon postsynaptic depolarization and/or receptor activation. The released endocannabinoids then activate the CB1 receptors (CB1R) at presynaptic terminals and suppress the release of inhibitory transmitter GABA (depolarization-induced suppression of inhibition, DSI) or excitatory transmitter glutamate (depolarization-induced suppression of excitation, DSE) by inhibiting Ca2+ channels. Besides the well-known expression of the CB1R in the plasma membrane, this receptor is also present in mitochondrial membranes, where it reduces the mitochondrial respiration and contributes to DSI. Whereas DSI and DSE result in short-term synaptic plasticity, endocannabinoids also mediate long-term synaptic changes (eCB-LTD). Persistent activation of CB1 receptors over a period of minutes triggers eCB-LTD by a RIM1alpha-dependent mechanism.

## Interactions and regulation (reference wiring, genes placed by orthology)
  L-Glutamate activates 111140968 [GRIA1] group (111140968 [GRIA1], 111153762 [GRIA2], 111157250 [GRIA3], 111153760 [GRIA4]) and 111147676 [GRM1]/111154498 [GRM5].
  111147676 [GRM1]/111154498 [GRM5] activates 111153498 [GNAQ].
  111153498 [GNAQ] activates 111141432 [PLCB] group (111141432 [PLCB], 111162302 [PLCB], 111141620 [PLCB], 111150005 [PLCB]).
  111141432 [PLCB] group activates Diacylglycerol.
  Diacylglycerol activates 111158087 [PRKCA]/111162208 [PRKCB]/111139613 [PRKCG].
  D-myo-Inositol 1,4,5-trisphosphate activates ITPR1/ITPR2/ITPR3.
  Calcium cation activates 111158087 [PRKCA]/111162208 [PRKCB]/111139613 [PRKCG].
  2-Arachidonoylglycerol activates 111158829 [CNR1].
  111158829 [CNR1] activates GNAI3 group (GNAI3, GNB5, GNG14, 111155312 [GNAI], 111143783 [GNAI], 111157367 [GNAO], 111154601 [GNB1], 111145586 [GNB2], 111159773 [GNB3], 111148588 [GNB4], 111159618 [GNG2], 111149566 [GNG3], 111160502 [GNG4], 111143000 [GNG5], 111161718 [GNG7], 111160835 [GNG8], 111145828 [GNG10], 111147333 [GNG11], 111142967 [GNG12], 111156207 [GNG13], 111147281 [GNGT1], 111151818 [GNGT2]).
  GNAI3 group activates KCNJ3 group (KCNJ3, KCNJ6, KCNJ9, KCNJ5) and 111162236 [ERK] group (111162236 [ERK], 111142759 [ERK], 111144860 [JNK], 111158897 [JNK], 111154016 [JNK], 111152267 [P38], 111157625 [P38], 111157628 [P38], 111152183 [P38]).
  GNAI3 group inhibits 111162543 [CACNA1A]/111145672 [CACNA1B] and ADCY3 group (ADCY3, 111157054 [ADCY1], 111153427 [ADCY2], 111162403 [ADCY4], 111155044 [ADCY5], 111157825 [ADCY6], 111157326 [ADCY7], 111146667 [ADCY8], 111156133 [ADCY9]).
  Anandamide activates 111158829 [CNR1].
  ADCY3 group activates 3',5'-Cyclic AMP.
  3',5'-Cyclic AMP activates 111162516 [PKA]/111143399 [PKA].
  2-Arachidonoylglycerol is linked to 111158829 [CNR1] (relation type not given).
  111158829 [CNR1] is linked to GNAI3 group (relation type not given).
  GNAI3 group is linked to ADCY3 group (relation type not given).
  ADCY3 group is linked to 3',5'-Cyclic AMP (relation type not given).
  3',5'-Cyclic AMP is linked to 111162516 [PKA]/111143399 [PKA] (relation type not given).
  111162516 [PKA]/111143399 [PKA] inhibits COXFA4 group (COXFA4, COXFA4L2, 111149612 [NDUFV1], 111142406 [NDUFV2], 111155738 [NDUFV3], 111157253 [NDUFA1], 111140937 [NDUFA2], 111139570 [NDUFA3], 111152555 [NDUFA4], 111154239 [NDUFA5], 111151938 [NDUFA5], 111155596 [NDUFA5], 111157547 [NDUFA6], 111161756 [NDUFA7], 111145557 [NDUFA8], 111159811 [NDUFA9], 111161328 [NDUFA10], 111162309 [NDUFAB1], 111161769 [NDUFA11], 111142148 [NDUFA12], 111143867 [NDUFA13], 111148723 [NDUFB1], 111151936 [NDUFB2], 111141342 [NDUFB3], 111148802 [NDUFB4], 111147306 [NDUFB5], 111146284 [NDUFB6], 111162542 [NDUFB7], 111145242 [NDUFB8], 111146716 [NDUFB9], 111156034 [NDUFB10], 111150594 [NDUFB11], 111141377 [NDUFS1], 111138869 [NDUFS2], 111149396 [NDUFS3], 111141116 [NDUFS4], 111142993 [NDUFS5], 111153450 [NDUFS6], 111161695 [NDUFS7], 111149681 [NDUFS8], 111149131 [NDUFC1], 111154340 [NDUFC2]).
  Anandamide is linked to 111158829 [CNR1] (relation type not given).

## Genes
  111149966: vesicular glutamate transporter 2 [K12302]
  111160629: vesicular glutamate transporter 1 isoform X1 [K12302]
  111142222: vesicular glutamate transporter 3 isoform X1 [K12302]
  111140968: glutamate receptor 1 [K05197]
  111153762: glutamate receptor 2 [K05198]
  111157250: glutamate receptor 3 [K05199]
  111153760: glutamate receptor 4 [K05200]
  111159674: voltage-dependent calcium channel L type alpha-1C [K04850]
  111143738: voltage-dependent calcium channel L type alpha-1D [K04851]
  111150407: voltage-dependent calcium channel L type alpha-1F [K04853]
  111150995: voltage-dependent calcium channel L type alpha-1S [K04857]
  111147676: metabotropic glutamate receptor 1 [K04603]
  111154498: metabotropic glutamate receptor 5 [K04604]
  111153498: guanine nucleotide-binding protein G(q) subunit alpha [K04634]
  111141432: 1-phosphatidylinositol 4,5-bisphosphate phosphodiesterase beta-1 [K05858; EC 3.1.4.11]
  111162302: 1-phosphatidylinositol 4,5-bisphosphate phosphodiesterase beta-2 isoform X1 [K05858; EC 3.1.4.11]
  111141620: 1-phosphatidylinositol 4,5-bisphosphate phosphodiesterase beta-4 isoform X1 [K05858; EC 3.1.4.11]
  111150005: 1-phosphatidylinositol 4,5-bisphosphate phosphodiesterase beta-3 isoform X1 [K05858; EC 3.1.4.11]
  ITPR1 (111144005): inositol 1,4,5-triphosphate receptor type 1 [K04958]
  ITPR2 (111159979): inositol 1,4,5-triphosphate receptor type 2 [K04959]
  ITPR3 (111152507): inositol 1,4,5-triphosphate receptor type 3 [K04960]
  111155331: N-acyl-phosphatidylethanolamine-hydrolyzing phospholipase D [K13985; EC 3.1.4.54]
  111158087: protein kinase C alpha type isoform X1 [K02677; EC 2.7.11.13]
  111162208: protein kinase C beta type isoform X1 [K19662; EC 2.7.11.13]
  111139613: protein kinase C gamma type [K19663; EC 2.7.11.13]
  DAGLA (111149706): sn1-specific diacylglycerol lipase alpha [K13806; EC 3.1.1.116]
  DAGLB (111145635): sn1-specific diacylglycerol lipase beta [K13806; EC 3.1.1.116]
  111150791: prostaglandin G/H synthase 2 [K11987; EC 1.14.99.1]
  ABHD6 (111144286): monoacylglycerol lipase ABHD6 [K13700; EC 3.1.1.23]
  FAAH (111143292): fatty-acid amide hydrolase 1 [K15528; EC 3.5.1.99]
  111143537: fatty-acid amide hydrolase 1-like [K15528; EC 3.5.1.99]
  111158829: cannabinoid receptor 1 isoform X1 [K04277]
  111155312: guanine nucleotide-binding protein G(i) subunit alpha-1 [K04630]
  111143783: guanine nucleotide-binding protein G(i) subunit alpha-2 [K04630]
  GNAI3 (111143343): guanine nucleotide-binding protein G(k) subunit alpha [K04630]
  111157367: guanine nucleotide-binding protein G(o) subunit alpha [K04534]
  111154601: guanine nucleotide-binding protein G(I)/G(S)/G(T) subunit beta-1 [K04536]
  111145586: guanine nucleotide-binding protein G(I)/G(S)/G(T) subunit beta-2 isoform X1 [K04537]
  111159773: guanine nucleotide-binding protein G(I)/G(S)/G(T) subunit beta-3 [K07825]
  111148588: guanine nucleotide-binding protein subunit beta-4 [K04538]
  GNB5 (111140421): guanine nucleotide-binding protein subunit beta-5 [K04539]
  111159618: guanine nucleotide-binding protein G(I)/G(S)/G(O) subunit gamma-2 isoform X1 [K07826]
  111149566: guanine nucleotide-binding protein G(I)/G(S)/G(O) subunit gamma-3 [K04540]
  111160502: guanine nucleotide-binding protein G(I)/G(S)/G(O) subunit gamma-4 [K04541]
  111143000: guanine nucleotide-binding protein G(I)/G(S)/G(O) subunit gamma-5 [K04542]
  111161718: guanine nucleotide-binding protein G(I)/G(S)/G(O) subunit gamma-7 [K04543]
  111160835: guanine nucleotide-binding protein G(I)/G(S)/G(O) subunit gamma-8 [K04544]
  111145828: guanine nucleotide-binding protein G(I)/G(S)/G(O) subunit gamma-10 [K04545]
  111147333: guanine nucleotide-binding protein G(I)/G(S)/G(O) subunit gamma-11 [K04546]
  GNG14 (111162432): uncharacterized LOC105372280 homolog [K04347]
  111142967: guanine nucleotide-binding protein G(I)/G(S)/G(O) subunit gamma-12 [K04347]
  111156207: guanine nucleotide-binding protein G(I)/G(S)/G(O) subunit gamma-13 [K04547]
  111147281: guanine nucleotide-binding protein G(T) subunit gamma-T1 [K04548]
  111151818: guanine nucleotide-binding protein G(I)/G(S)/G(O) subunit gamma-T2 [K04549]
  KCNJ3 (111143157): G protein-activated inward rectifier potassium channel 1 [K04997]
  KCNJ6 (111155756): G protein-activated inward rectifier potassium channel 2 [K05000]
  KCNJ9 (111139030): G protein-activated inward rectifier potassium channel 3 [K05002]
  KCNJ5 (111153936): G protein-activated inward rectifier potassium channel 4 [K04999]
  111162543: voltage-dependent calcium channel P/Q type alpha-1A [K04344]
  111145672: voltage-dependent calcium channel N type alpha-1B [K04849]
  111162236: LOW QUALITY PROTEIN: mitogen-activated protein kinase 3 [K04371; EC 2.7.11.24]
  111142759: mitogen-activated protein kinase 1 [K04371; EC 2.7.11.24]
  111144860: mitogen-activated protein kinase 8 [K04440; EC 2.7.11.24]
  111158897: mitogen-activated protein kinase 9 isoform X1 [K04440; EC 2.7.11.24]
  111154016: mitogen-activated protein kinase 10 isoform X1 [K04440; EC 2.7.11.24]
  111152267: mitogen-activated protein kinase 13 [K04441; EC 2.7.11.24]
  111157625: mitogen-activated protein kinase 11 isoform X1 [K04441; EC 2.7.11.24]
  111157628: mitogen-activated protein kinase 12 isoform X1 [K04441; EC 2.7.11.24]
  111152183: mitogen-activated protein kinase 14 isoform X1 [K04441; EC 2.7.11.24]
  111157054: adenylate cyclase type 1 [K08041; EC 4.6.1.1]
  111153427: adenylate cyclase type 2 [K08042; EC 4.6.1.1]
  ADCY3 (111154044): adenylate cyclase type 3 isoform X1 [K08043; EC 4.6.1.1]
  111162403: adenylate cyclase type 4 isoform X1 [K08044; EC 4.6.1.1]
  111155044: adenylate cyclase type 5 [K08045; EC 4.6.1.1]
  111157825: adenylate cyclase type 6 [K08046; EC 4.6.1.1]
  111157326: adenylate cyclase type 7 isoform X1 [K08047; EC 4.6.1.1]
  111146667: adenylate cyclase type 8 [K08048; EC 4.6.1.1]
  111156133: adenylate cyclase type 9 [K08049; EC 4.6.1.1]
  111162516: cAMP-dependent protein kinase catalytic subunit alpha isoform X1 [K04345; EC 2.7.11.11]
  111143399: cAMP-dependent protein kinase catalytic subunit beta isoform X1 [K04345; EC 2.7.11.11]
  111159087: monoglyceride lipase isoform X1 [K01054; EC 3.1.1.23]
  111149612: NADH dehydrogenase [ubiquinone] flavoprotein 1, mitochondrial isoform X1 [K03942; EC 7.1.1.2]
  111142406: NADH dehydrogenase [ubiquinone] flavoprotein 2, mitochondrial isoform X1 [K03943; EC 7.1.1.2]
  111155738: NADH dehydrogenase (ubiquinone) flavoprotein 3 [K03944]
  111157253: NADH dehydrogenase (ubiquinone) 1 alpha subcomplex subunit 1 [K03945]
  111140937: NADH dehydrogenase (ubiquinone) 1 alpha subcomplex subunit 2 [K03946]
  111139570: NADH dehydrogenase (ubiquinone) 1 alpha subcomplex subunit 3 [K03947]
  111152555: NADH dehydrogenase (ubiquinone) 1 alpha subcomplex subunit 4 [K03948]
  COXFA4 (111147374): NADH dehydrogenase (ubiquinone) 1 alpha subcomplex subunit 4 [K03948]
  COXFA4L2 (111160211): NADH dehydrogenase (ubiquinone) 1 alpha subcomplex subunit 4 [K03948]
  111154239: NADH dehydrogenase (ubiquinone) 1 alpha subcomplex subunit 5 [K03949]
  111151938: NADH dehydrogenase (ubiquinone) 1 alpha subcomplex subunit 5 [K03949]
  111155596: NADH dehydrogenase (ubiquinone) 1 alpha subcomplex subunit 5 [K03949]
  111157547: NADH dehydrogenase (ubiquinone) 1 alpha subcomplex subunit 6 [K03950]
  111161756: NADH dehydrogenase (ubiquinone) 1 alpha subcomplex subunit 7 [K03951]
  111145557: NADH dehydrogenase (ubiquinone) 1 alpha subcomplex subunit 8 [K03952]
  111159811: NADH dehydrogenase (ubiquinone) 1 alpha subcomplex subunit 9 [K03953]
  111161328: NADH dehydrogenase (ubiquinone) 1 alpha subcomplex subunit 10 [K03954]
  111162309: NADH dehydrogenase (ubiquinone) 1 alpha/beta subcomplex 1, acyl-carrier protein [K03955]
  111161769: NADH dehydrogenase (ubiquinone) 1 alpha subcomplex subunit 11 [K03956]
  111142148: NADH dehydrogenase (ubiquinone) 1 alpha subcomplex subunit 12 [K11352]
  111143867: NADH dehydrogenase (ubiquinone) 1 alpha subcomplex subunit 13 [K11353]
  111148723: NADH dehydrogenase (ubiquinone) 1 beta subcomplex subunit 1 [K03957]
  111151936: NADH dehydrogenase (ubiquinone) 1 beta subcomplex subunit 2 [K03958]
  111141342: NADH dehydrogenase (ubiquinone) 1 beta subcomplex subunit 3 [K03959]
  111148802: NADH dehydrogenase (ubiquinone) 1 beta subcomplex subunit 4 [K03960]
  111147306: NADH dehydrogenase (ubiquinone) 1 beta subcomplex subunit 5 [K03961]
  111146284: NADH dehydrogenase (ubiquinone) 1 beta subcomplex subunit 6 [K03962]
  111162542: NADH dehydrogenase (ubiquinone) 1 beta subcomplex subunit 7 [K03963]
  111145242: NADH dehydrogenase (ubiquinone) 1 beta subcomplex subunit 8 [K03964]
  111146716: NADH dehydrogenase (ubiquinone) 1 beta subcomplex subunit 9 [K03965]
  111156034: NADH dehydrogenase (ubiquinone) 1 beta subcomplex subunit 10 [K03966]
  111150594: NADH dehydrogenase (ubiquinone) 1 beta subcomplex subunit 11 [K11351]
  111141377: NADH-ubiquinone oxidoreductase 75 kDa subunit, mitochondrial [K03934; EC 7.1.1.2]
  111138869: NADH dehydrogenase [ubiquinone] iron-sulfur protein 2, mitochondrial [K03935; EC 7.1.1.2]
  111149396: NADH dehydrogenase [ubiquinone] iron-sulfur protein 3, mitochondrial [K03936; EC 7.1.1.2]
  111141116: NADH dehydrogenase (ubiquinone) Fe-S protein 4 [K03937]
  111142993: NADH dehydrogenase (ubiquinone) Fe-S protein 5 [K03938]
  111153450: NADH dehydrogenase (ubiquinone) Fe-S protein 6 [K03939]
  111161695: NADH dehydrogenase [ubiquinone] iron-sulfur protein 7, mitochondrial [K03940; EC 7.1.1.2]
  111149681: NADH dehydrogenase [ubiquinone] iron-sulfur protein 8, mitochondrial [K03941; EC 7.1.1.2]
  111149131: NADH dehydrogenase (ubiquinone) 1 subunit C1 [K03967]
  111154340: NADH dehydrogenase (ubiquinone) 1 subunit C2 [K03968]
  111141928: vesicular inhibitory amino acid transporter [K15015]
  111152143: regulating synaptic membrane exocytosis protein 1 isoform X1 [K15291]
  GABRA5 (111161924): gamma-aminobutyric acid receptor subunit alpha-5 [K05175]
  GABRA2 (111149113): gamma-aminobutyric acid receptor subunit alpha-2 [K05175]
  GABRA4 (111149120): gamma-aminobutyric acid receptor subunit alpha-4 isoform X1 [K05175]
  GABRA3 (111139171): gamma-aminobutyric acid receptor subunit alpha-3 [K05175]
  GABRA1 (111141067): gamma-aminobutyric acid receptor subunit alpha-1 [K05175]
  GABRA6 (111141113): gamma-aminobutyric acid receptor subunit alpha-6 [K05175]
  GABRB1 (111149058): gamma-aminobutyric acid receptor subunit beta-1 isoform X1 [K05181]
  GABRB2 (111141129): LOW QUALITY PROTEIN: gamma-aminobutyric acid receptor subunit beta-2 [K05181]
  GABRB3 (111161915): gamma-aminobutyric acid receptor subunit beta-3 isoform X1 [K05181]
  GABRG3 (111161925): gamma-aminobutyric acid receptor subunit gamma-3 [K05186]
  GABRG2 (111141021): gamma-aminobutyric acid receptor subunit gamma-2 isoform X1 [K05186]
  GABRG1 (111149188): gamma-aminobutyric acid receptor subunit gamma-1 [K05186]
  GABRD (111154882): gamma-aminobutyric acid receptor subunit delta [K05184]
  GABRE (111139198): gamma-aminobutyric acid receptor subunit epsilon [K05185]
  GABRQ (111139218): gamma-aminobutyric acid receptor subunit theta [K05192]
  GABRP (111141225): gamma-aminobutyric acid receptor subunit pi isoform X1 [K05189]
  GABRR2 (111158815): gamma-aminobutyric acid receptor subunit rho-2 [K05190]
  111158823: gamma-aminobutyric acid receptor subunit rho-1 isoform X1 [K05190]
  GABRR3 (111151629): gamma-aminobutyric acid receptor subunit rho-3 [K05190]

## Compounds on the reference map, across all species
L-Glutamate; Calcium cation; Glycerol; Phosphatidylcholine; Diacylglycerol; Ethanolamine; Arachidonate; Potassium cation; 4-Aminobutanoate; Phosphatidylethanolamine; Prostaglandin H2; 3',5'-Cyclic AMP; alpha,alpha'-Trehalose 6-phosphate; D-myo-Inositol 1,4,5-trisphosphate; Sodium cation; Anandamide; 2-Arachidonoylglycerol; N-Arachidonoyl-phosphatidylethanolamine; Phospho-anandamide

## Related pathways
  Oxidative phosphorylation; Calcium signaling pathway; Synaptic vesicle cycle; Glutamatergic synapse; GABAergic synapse
